AGORA2 Pseudomonas putida DLL E4: genome-scale metabolic model of Pseudomonas putida DLL E4 (version 2.01)
AGORA2 reconstructs the metabolism of human-associated microbes: drafts from KBase/ModelSEED refined with the DEMETER pipeline (Heinken et al. 2023, PMID 36658342).

The model has 1632 reactions, 1395 metabolites and 1012 genes. Metabolites by compartment: cytoplasm 1095, extracellular 150, periplasm 150.
Reactions are grouped by the subsystem they have in other AGORA2 strains.

Subsystems (reactions, genes):
- Transport, periplasmatic: 327, 0
- Glycerophospholipid metabolism: 181, 32
- Exchange/demand reaction: 159, 115
- Fatty acid synthesis: 122, 27
- Nucleotide interconversion: 52, 38
- Valine, leucine, and isoleucine metabolism: 45, 42
- Arginine and proline metabolism: 37, 54
- Cell wall biosynthesis: 32, 25
- Lipopolysaccharide biosynthesis: 30, 21
- Vitamin B12 metabolism: 28, 26
- Glycolysis/gluconeogenesis: 28, 54
- Methionine and cysteine metabolism: 25, 26
- Citric acid cycle: 24, 25
- Glycine, serine, alanine, and threonine metabolism: 23, 46
- Ubiquinone and other terpenoid-quinone biosynthesis: 22, 11
- Folate metabolism: 22, 22
- Respiration: 22, 24
- Pentose phosphate pathway: 21, 27
- Lysine metabolism: 19, 16
- Pyruvate metabolism: 18, 38
- Peptide metabolism: 18, 6
- Histidine metabolism: 18, 36
- NAD metabolism: 17, 18
- Phenylalanine metabolism: 17, 25
- Pyrimidine catabolism: 16, 11
- Glyoxylate and dicarboxylate metabolism: 16, 35
- Terpenoid backbone biosynthesis: 14, 11
- Vitamin B6 metabolism: 13, 13
- Vitamin B2 metabolism: 13, 16
- Butanoate metabolism: 12, 17
- Purine catabolism: 12, 12
- Purine synthesis: 12, 15
- Benzoate degradation: 11, 16
- Tryptophan metabolism: 11, 15
- CoA synthesis: 11, 13
- Glutamate metabolism: 10, 19
- Alanine and aspartate metabolism: 10, 24
- Fatty acid oxidation: 9, 10
- Thiamine metabolism: 9, 8
- Pyrimidine synthesis: 9, 21
- Heme synthesis: 9, 9
- Glutathione metabolism: 8, 13
- Propanoate metabolism: 8, 17
- Aminosugar metabolism: 8, 12
- Starch and sucrose metabolism: 8, 6
- Sulfur metabolism: 8, 12
- Tyrosine metabolism: 7, 13
- Urea cycle: 7, 10
- Fructose and mannose metabolism: 7, 9
- Biotin metabolism: 5, 7
- Ascorbate and aldarate metabolism: 5, 4
- Unassigned: 5, 6
- Beta-alanine metabolism: 4, 20
- Nucleotide salvage pathway: 4, 4
- Tetrahydrobiopterin metabolism: 4, 4
- Others: 4, 9
- Pentose and glucuronate interconversions: 3, 6
- Cholesterol metabolism: 3, 3
- Inositol phosphate metabolism: 3, 1
- Nitrogen metabolism: 3, 2
- ROS detoxification: 3, 12
- Transport, extracellular: 2, 1
- Nucleotide sugar metabolism: 2, 2
- Galactose metabolism: 2, 4
- tRNA Charging: 2, 2
- Drug metabolism: 2, 0
- Carbon fixation pathways in prokaryotes: 1, 5
- Phosphonate and phosphinate metabolism: 1, 1
- Aminobenzoate degradation: 1, 4
- Miscellaneous: 1, 1
- Biosynthesis of siderophore group nonribosomal peptides: 1, 3
- Aminophosphonate metabolism: 1, 1
- Oxidative phosphorylation: 1, 1
- Lipoate metabolism: 1, 1
- Selenoamino acid metabolism: 1, 1
- Bile acid synthesis: 1, 0
- Reactions with no subsystem: 1, 0